# Glycine, serine and threonine metabolism - Paenibacillus sabinae
KEGG pathway psab00260
Organism: Paenibacillus sabinae (Prokaryotes > Bacteria > Bacilli > Paenibacillus)
Projected from a reference pathway through KEGG orthologs, so not all of it need apply to this organism.
Class: Metabolism > Amino acid metabolism

Threonine biosynthesis, aspartate => homoserine => threonine (module M00018, complete in this genome)
(1) L-Aspartate => 4-Phospho-L-aspartate. ATP + L-Aspartate <=> ADP + 4-Phospho-L-aspartate (R00480, EC 2.7.2.4). Catalysed by aspartate kinase: PSAB_14490, PSAB_16720.
(2) 4-Phospho-L-aspartate => L-Aspartate 4-semialdehyde. L-Aspartate 4-semialdehyde + Orthophosphate + NADP+ <=> 4-Phospho-L-aspartate + NADPH + H+ (R02291, EC 1.2.1.11). Catalysed by aspartate-semialdehyde dehydrogenase: PSAB_16250.
(3) L-Aspartate 4-semialdehyde <=> L-Homoserine. L-Homoserine + NAD+ <=> L-Aspartate 4-semialdehyde + NADH + H+ (R01773, EC 1.1.1.3). Catalysed by homoserine dehydrogenase: PSAB_10010, PSAB_18245. Alternatively: L-Homoserine + NADP+ <=> L-Aspartate 4-semialdehyde + NADPH + H+ (R01775, EC 1.1.1.3). Catalysed by homoserine dehydrogenase: PSAB_10010, PSAB_18245.
(4) L-Homoserine => O-Phospho-L-homoserine. ATP + L-Homoserine <=> ADP + O-Phospho-L-homoserine (R01771, EC 2.7.1.39). Catalysed by homoserine kinase: PSAB_18240.
(5) O-Phospho-L-homoserine => L-Threonine. O-Phospho-L-homoserine + H2O <=> L-Threonine + Orthophosphate (R01466, EC 4.2.3.1). Catalysed by threonine synthase: PSAB_04395.

Serine biosynthesis, glycerate-3P => serine (module M00020, complete in this genome)
(1) 3-Phospho-D-glycerate <=> 3-Phosphonooxypyruvate. 3-Phospho-D-glycerate + NAD+ <=> 3-Phosphonooxypyruvate + NADH + H+ (R01513, EC 1.1.1.95). Catalysed by D-3-phosphoglycerate dehydrogenase / 2-oxoglutarate reductase: PSAB_16045.
(2) 3-Phosphonooxypyruvate <=> O-Phospho-L-serine. O-Phospho-L-serine + 2-Oxoglutarate <=> 3-Phosphonooxypyruvate + L-Glutamate (R04173, EC 2.6.1.52). Catalysed by phosphoserine aminotransferase: PSAB_08215.
(3) O-Phospho-L-serine => L-Serine. O-Phospho-L-serine + H2O <=> L-Serine + Orthophosphate (R00582, EC 3.1.3.3). Catalysed by phosphoserine phosphatase: PSAB_14045.

Glycine cleavage system (module M00621, complete in this genome)
(1) Glycine + Lipoylprotein <=> [Protein]-S8-aminomethyldihydrolipoyllysine + CO2 (R03425, EC 1.4.4.2). Catalysed by glycine cleavage system P protein (glycine dehydrogenase) subunit 1: PSAB_22040; glycine cleavage system P protein (glycine dehydrogenase) subunit 2: PSAB_22045.
(2) [Protein]-S8-aminomethyldihydrolipoyllysine + Tetrahydrofolate <=> Dihydrolipoylprotein + 5,10-Methylenetetrahydrofolate + Ammonia (R04125, EC 2.1.2.10). Catalysed by glycine cleavage system T protein (aminomethyltransferase): PSAB_22035.
(3) Dihydrolipoylprotein => Lipoylprotein. Dihydrolipoylprotein + NAD+ <=> Lipoylprotein + NADH + H+ (R03815, EC 1.8.1.4). Catalysed by dihydrolipoyl dehydrogenase: PSAB_13935, PSAB_19910, PSAB_16495.
(4) From the substrate of step 2: Glycine + Tetrahydrofolate => Ammonia + 5,10-Methylenetetrahydrofolate. Glycine + Tetrahydrofolate + NAD+ <=> 5,10-Methylenetetrahydrofolate + Ammonia + CO2 + NADH + H+ (R01221, EC 1.4.1.27). Catalysed by glycine cleavage system P protein (glycine dehydrogenase) subunit 1: PSAB_22040; glycine cleavage system P protein (glycine dehydrogenase) subunit 2: PSAB_22045; dihydrolipoyl dehydrogenase: PSAB_13935, PSAB_19910, PSAB_16495; glycine cleavage system T protein (aminomethyltransferase): PSAB_22035; glycine cleavage system H protein: PSAB_22030.

Further reactions
  Glycine <=> L-Serine. 5,10-Methylenetetrahydrofolate + Glycine + H2O <=> Tetrahydrofolate + L-Serine (R00945, EC 2.1.2.1). Catalysed by glycine hydroxymethyltransferase: PSAB_22540.
  L-Serine => Pyruvate. L-Serine <=> Pyruvate + Ammonia (R00220, EC 4.3.1.17, 4.3.1.19). Catalysed by L-serine dehydratase: PSAB_01775, PSAB_01780; threonine dehydratase: PSAB_03125.
  L-Threonine <=> Glycine. L-Threonine <=> Glycine + Acetaldehyde (R00751, EC 4.1.2.48). Catalysed by threonine aldolase: PSAB_21345.
  Aminoacetone => Methylglyoxal. Aminoacetone + H2O + Oxygen <=> Methylglyoxal + Ammonia + Hydrogen peroxide (R02529, EC 1.4.3.21). Catalysed by primary-amine oxidase: tynA (PSAB_02300).
  Glycine <=> Glyoxylate. Glycine + 2-Oxoglutarate <=> Glyoxylate + L-Glutamate (R00372, EC 2.6.1.44). Catalysed by alanine-glyoxylate transaminase / (R)-3-amino-2-methylpropionate-pyruvate transaminase: PSAB_01945.
  Glycine <=> L-Allothreonine. L-Allothreonine <=> Glycine + Acetaldehyde (R06171, EC 4.1.2.48). Catalysed by threonine aldolase: PSAB_21345.
  L-Threonine => 2-Oxobutanoate. L-Threonine <=> 2-Oxobutanoate + Ammonia (R00996, EC 4.3.1.19). Catalysed by threonine dehydratase: PSAB_03125.
  L-Serine <=> D-Serine (R00589, EC 5.1.1.10). Catalysed by amino-acid racemase: PSAB_23660.
  L-Serine => Phosphatidylserine. CDP-diacylglycerol + L-Serine <=> CMP + Phosphatidylserine (R01800, EC 2.7.8.8). Catalysed by CDP-diacylglycerol---serine O-phosphatidyltransferase: PSAB_21800.
  L-Serine => L-Tryptophan. L-Serine + Indoleglycerol phosphate <=> L-Tryptophan + D-Glyceraldehyde 3-phosphate + H2O (R02722, EC 4.2.1.20). Catalysed by tryptophan synthase alpha chain: PSAB_15830; tryptophan synthase beta chain: PSAB_15835.
  D-Glycerate <=> Hydroxypyruvate. D-Glycerate + NAD+ <=> Hydroxypyruvate + NADH + H+ (R01388, EC 1.1.1.81). Catalysed by glyoxylate/hydroxypyruvate/2-ketogluconate reductase: PSAB_03570, PSAB_07410.
  D-Glycerate <=> Hydroxypyruvate. D-Glycerate + NADP+ <=> Hydroxypyruvate + NADPH + H+ (R01392, EC 1.1.1.79, 1.1.1.81). Catalysed by glyoxylate/hydroxypyruvate/2-ketogluconate reductase: PSAB_03570, PSAB_07410.
  D-Glycerate => 2-Phospho-D-glycerate. D-Glycerate + ATP <=> 2-Phospho-D-glycerate + ADP (R08572, EC 2.7.1.165). Catalysed by glycerate 2-kinase: PSAB_18975.
  2-Phospho-D-glycerate <=> 3-Phospho-D-glycerate (R01518, EC 5.4.2.11, 5.4.2.12). Catalysed by 2,3-bisphosphoglycerate-dependent phosphoglycerate mutase: PSAB_05440, gpmA (PSAB_19105); 2,3-bisphosphoglycerate-independent phosphoglycerate mutase: PSAB_00795; 2,3-bisphosphoglycerate-dependent phosphoglycerate mutase: PSAB_08960.

Modules complete in this genome
  Serine biosynthesis, glycerate-3P => serine (M00020)
  Threonine biosynthesis, aspartate => homoserine => threonine (M00018)
  Glycine cleavage system (M00621)
